Streptococcus pyogenes emm105

Carbohydrate-active enzymes of this genome, by CAZy family (locus or protein name [GenBank protein]).
Taxonomy ID: 1314
Lineage: cellular organisms; Bacteria; Bacillati; Bacillota; Bacilli; Lactobacillales; Streptococcaceae; Streptococcus
Glycoside Hydrolases (GH) in 25 proteins; GlycosylTransferases (GT) in 15 proteins; Polysaccharide Lyases (PL) in 3 proteins; Carbohydrate Esterases (CE) in 2 proteins; Carbohydrate-Binding Modules (CBM) in 5 proteins

GH1
  ETT68_02505 [QCK33475.1]
  ETT68_07840 (LacG) [QCK34441.1]
  ETT68_06430 [QCK34199.1]
  ETT68_05410 [QCK34012.1]
GH2
  ETT68_06390 [QCK34191.1]
GH13
  ETT68_08100 [QCK34486.1]
  ETT68_08605 (TreC) [QCK34575.1]
GH13+CBM20
  ETT68_05315 [QCK33993.1]
GH18
  ETT68_07375 [QCK34361.1]
GH23
  ETT68_04680 [QCK33871.1]
GH25
  ETT68_02605 [QCK33494.1]
GH32
  ETT68_07385 [QCK34363.1]
GH38
  ETT68_06450 [QCK34203.1]
GH73
  ETT68_03705 [QCK33697.1]
  ETT68_03710 [QCK33698.1]
  ETT68_07195 [QCK34326.1]
  ETT68_02885 [QCK33549.1]
GH77
  ETT68_05270 (MalQ) [QCK33984.1]
GH84
  ETT68_06435 [QCK34200.1]
GH88
  ETT68_02980 [QCK33566.1]
GH125
  ETT68_06445 [QCK34202.1]
GH170
  ETT68_05405 [QCK34011.1]
GHnc
  ETT68_08895 [QCK34631.1]
GT2
  ETT68_03405 [QCK33640.1]
  ETT68_08935 [QCK34639.1]
  ETT68_03420 [QCK33642.1]
  ETT68_03435 [QCK33645.1]
  ETT68_02270 [QCK33433.1]
GT4
  ETT68_02300 [QCK33439.1]
  ETT68_03400 [QCK33639.1]
  ETT68_02295 [QCK33438.1]
GT28
  ETT68_06145 [QCK34144.1]
GT35
  ETT68_05265 (GlgP) [QCK33983.1]
GT51
  ETT68_08460 [QCK34549.1]
  ETT68_06705 [QCK34238.1]
  ETT68_00640 [QCK33143.1]
GT81
  ETT68_02405 [QCK33459.1]
GT119
  ETT68_02905 [QCK33551.1]
PL8
  ETT68_04175 [QCK33780.1]
PL12
  ETT68_02960 [QCK33562.1]
PL16
  ETT68_02860 [QCK33544.1]
CE4
  ETT68_05765 [QCK34071.1]
CE9
  ETT68_06880 (NagA) [QCK34273.1]
CBM34+GH13
  ETT68_05320 [QCK33994.1]
CBM41+CBM41+CBM48+GH13
  ETT68_08070 [QCK34483.1]
CBM50
  ETT68_02095 [QCK33402.1]